Nucleotide Metabolism in Tetragenococcus solitarius NBRC 100494
Subsystem of EMBL GEMs Tetragenococcus solitarius NBRC 100494, a genome-scale metabolic model of Tetragenococcus solitarius NBRC 100494. It holds 4 reactions and 4 genes.
The model file names no subsystems; reactions are grouped by the subsystem or pathway that their identifiers have in BiGG, VMH, KEGG or MetaCyc, so a group may be only a fragment of its pathway.

- AMP + Inorganic triphosphate <=> ADP + Diphosphate in the cytosol. Adenylate kinase (Inorganic triphosphate) (EC 2.7.4.3), encoded by WP_068708413.1.
- CMP + H+ + H2O => Ammonium + UMP in the cytosol. CMP deaminase (EC 3.5.4.12), encoded by WP_083498314.1.
- ATP + Ammonium + UTP => ADP + CTP + 2 H+ + Phosphate in the cytosol. CTP synthase  NH3 (EC 6.3.4.2), encoded by WP_068708872.1.
- H+ + H2O + 5-Methylcytosine <=> Ammonium + Thymine in the cytosol. 5-Methylcytosine aminohydrolase (EC 3.5.4.1), encoded by WP_068707288.1.

Genes: WP_068708413.1, WP_083498314.1, WP_068708872.1, WP_068707288.1